Organism: Tarenaya hassleriana
Source: MapMan bin assignment (PLAZA 5.0)

Genes assigned to this bin (1):
- THA.LOC104811418

MapMan bin: Cytoskeleton organisation > microtubular network > Kinesin microtubule-based motor protein activities > motor protein (Kinesin-6)
Identifier: 20.1.3.5
Parent bin: Cytoskeleton organisation > microtubular network > Kinesin microtubule-based motor protein activities
